Glutathione metabolism in Pseudomonas paraeruginosa

Class: Sulfur metabolism. Proteins placed by automatic annotation (unreviewed entries).

Member: gamma-glutamyltransferase (EC 2.3.2.2); glutathione gamma-glutamate hydrolase (EC 3.4.19.13). Genes: CSB93_5355 (A0A2R3IWC9)
  an N-terminal (5-L-glutamyl)-[peptide] + an alpha-amino acid = 5-L-glutamyl amino acid + an N-terminal L-alpha-aminoacyl-[peptide] [RHEA:23904]
  glutathione + H2O = L-cysteinylglycine + L-glutamate [RHEA:28807]
  an S-substituted glutathione + H2O = an S-substituted L-cysteinylglycine + L-glutamate [RHEA:59468]
Member: glutathione gamma-glutamate hydrolase (EC 3.4.19.13); gamma-glutamyltransferase (EC 2.3.2.2). Genes: CSB93_1645 (A0A2R3IU24)
  an S-substituted glutathione + H2O = an S-substituted L-cysteinylglycine + L-glutamate [RHEA:59468]
  an N-terminal (5-L-glutamyl)-[peptide] + an alpha-amino acid = 5-L-glutamyl amino acid + an N-terminal L-alpha-aminoacyl-[peptide] [RHEA:23904]
  glutathione + H2O = L-cysteinylglycine + L-glutamate [RHEA:28807]
